Organism: Arabidopsis thaliana
Source: MapMan bin assignment (Mercator4 X4, Ensembl Plants 39)

Genes assigned to this bin (1):
- GCT (RNA polymerase II transcription mediator)

MapMan bin: RNA biosynthesis > RNA polymerase II-dependent transcription > MEDIATOR transcription co-activator complex > kinase module > MED13 component
Identifier: 15.3.6.4.2
Parent bin: RNA biosynthesis > RNA polymerase II-dependent transcription > MEDIATOR transcription co-activator complex > kinase module
